L-asparagine biosynthesis in Mergibacter septicus

Class: Amino-acid biosynthesis. Proteins placed by automatic annotation (unreviewed entries).

Sub-pathway: L-asparagine from L-aspartate (ammonia route)
Step 1 of 1: aspartate--ammonia ligase (EC 6.3.1.1). Genes: asnA (CEP48_06535, A0A8D4IY84)
  L-aspartate + NH4(+) + ATP = L-asparagine + AMP + diphosphate + H(+) [RHEA:11372]
